Propanoyl-CoA degradation in Struthidea cinerea

Class: Metabolic intermediate metabolism. Proteins placed by automatic annotation (unreviewed entries).

Sub-pathway: succinyl-CoA from propanoyl-CoA
Step 1 of 3: propionyl-CoA carboxylase (EC 6.4.1.3). Genes: Pcca (STRCIN_R04206, A0A7K8F439)
  propanoyl-CoA + hydrogencarbonate + ATP = (S)-methylmalonyl-CoA + ADP + phosphate + H(+) [RHEA:23720]
  butanoyl-CoA + hydrogencarbonate + ATP = (2S)-ethylmalonyl-CoA + ADP + phosphate + H(+) [RHEA:59520]
